Amino acid metabolism > degradation > branched-chain amino acid > leucine
Fragaria vesca, MapMan bin assignment (PLAZA 5.0)

Identifier: 4.2.7.5
Parent bin: Amino acid metabolism > degradation > branched-chain amino acid
Child terms with annotated genes: Amino acid metabolism > degradation > branched-chain amino acid > leucine > methylcrotonoyl-CoA carboxylase heterodimer (2); Amino acid metabolism > degradation > branched-chain amino acid > leucine > hydroxymethylglutaryl-CoA lyase (2); Amino acid metabolism > degradation > branched-chain amino acid > leucine > methylglutaconyl-CoA hydratase (1)

Amino acid metabolism > degradation > branched-chain amino acid > leucine > methylcrotonoyl-CoA carboxylase heterodimer (2):
- FvH4_2g05870
- FvH4_2g23110

Amino acid metabolism > degradation > branched-chain amino acid > leucine > hydroxymethylglutaryl-CoA lyase (2):
FvH4_1g30200 FvH4_5g27390

Amino acid metabolism > degradation > branched-chain amino acid > leucine > methylglutaconyl-CoA hydratase (1):
- FvH4_5g19890
